Pathway: Valine, leucine and isoleucine degradation - Dermacentor albipictus (winter tick)
KEGG pathway dalb00280
Organism: Dermacentor albipictus (winter tick) (Eukaryotes > Animals > other Arthropods > Chelicerates)
Genes are placed on KEGG's reference pathway by orthology. The organism may not use every step.
Class: Metabolism > Amino acid metabolism

Leucine degradation, leucine => acetoacetate + acetyl-CoA (module M00036, complete in this genome)
Step 1: L-Leucine <=> 4-Methyl-2-oxopentanoate. L-Leucine + 2-Oxoglutarate <=> 4-Methyl-2-oxopentanoate + L-Glutamate (R01090, EC 2.6.1.42). Catalysed by branched-chain amino acid aminotransferase: Bcat (135902930).
Step 2: 4-Methyl-2-oxopentanoate + Enzyme N6-(lipoyl)lysine => [Dihydrolipoyllysine-residue (2-methylpropanoyl)transferase] S-(3-methylbutanoyl)dihydrolipoyllysine. 4-Methyl-2-oxopentanoate + Thiamin diphosphate <=> 3-Methyl-1-hydroxybutyl-ThPP + CO2 (R07601, EC 1.2.4.4). Catalysed by 2-oxoisovalerate dehydrogenase E1 component subunit alpha: BckdhA (135904408); 2-oxoisovalerate dehydrogenase E1 component subunit beta: BckdhB (135902326). Then: 3-Methyl-1-hydroxybutyl-ThPP + Enzyme N6-(lipoyl)lysine <=> [Dihydrolipoyllysine-residue (2-methylpropanoyl)transferase] S-(3-methylbutanoyl)dihydrolipoyllysine + Thiamin diphosphate (R07602, EC 1.2.4.4). Catalysed by 2-oxoisovalerate dehydrogenase E1 component subunit alpha: BckdhA; 2-oxoisovalerate dehydrogenase E1 component subunit beta: BckdhB.
Step 3: [Dihydrolipoyllysine-residue (2-methylpropanoyl)transferase] S-(3-methylbutanoyl)dihydrolipoyllysine => 3-Methylbutanoyl-CoA + Enzyme N6-(dihydrolipoyl)lysine. 3-Methylbutanoyl-CoA + Enzyme N6-(dihydrolipoyl)lysine <=> CoA + [Dihydrolipoyllysine-residue (2-methylpropanoyl)transferase] S-(3-methylbutanoyl)dihydrolipoyllysine (R04097, EC 2.3.1.168). Catalysed by 2-oxoisovalerate dehydrogenase E2 component (dihydrolipoyl transacylase): Dbct (135911112).
Step 4: Enzyme N6-(dihydrolipoyl)lysine => Enzyme N6-(lipoyl)lysine. Enzyme N6-(dihydrolipoyl)lysine + NAD+ <=> Enzyme N6-(lipoyl)lysine + NADH + H+ (R07618, EC 1.8.1.4). Catalysed by dihydrolipoyl dehydrogenase: 135909237.
Step 5: From the product of step 3: 3-Methylbutanoyl-CoA => 3-Methylcrotonyl-CoA. 3-Methylbutanoyl-CoA + FAD <=> 3-Methylcrotonyl-CoA + FADH2 (R04095, EC 1.3.8.4, 1.3.8.7). Catalysed by acyl-CoA dehydrogenase: Mcad (135919106); isovaleryl-CoA dehydrogenase: 135901076.
Step 6: 3-Methylcrotonyl-CoA => 3-Methylglutaconyl-CoA. ATP + 3-Methylcrotonyl-CoA + HCO3- <=> ADP + Orthophosphate + 3-Methylglutaconyl-CoA (R04138, EC 6.4.1.4). Catalysed by 3-methylcrotonyl-CoA carboxylase alpha subunit: Mccc1 (135919357); 3-methylcrotonyl-CoA carboxylase beta subunit: Mccc2 (139059174).
Step 7: 3-Methylglutaconyl-CoA <=> (S)-3-Hydroxy-3-methylglutaryl-CoA. (S)-3-Hydroxy-3-methylglutaryl-CoA <=> 3-Methylglutaconyl-CoA + H2O (R02085, EC 4.2.1.18). Catalysed by methylglutaconyl-CoA hydratase: 135917221.
Step 8: (S)-3-Hydroxy-3-methylglutaryl-CoA => Acetoacetate. (S)-3-Hydroxy-3-methylglutaryl-CoA <=> Acetyl-CoA + Acetoacetate (R01360, EC 4.1.3.4). Catalysed by hydroxymethylglutaryl-CoA lyase: Hmgcl (135905184).

Propanoyl-CoA metabolism, propanoyl-CoA => succinyl-CoA (module M00741, complete in this genome)
Step 1: Propanoyl-CoA => (S)-Methylmalonyl-CoA. ATP + Propanoyl-CoA + HCO3- <=> ADP + Orthophosphate + (S)-Methylmalonyl-CoA (R01859, EC 6.4.1.3). Catalysed by propionyl-CoA carboxylase alpha subunit: 135915784; propionyl-CoA carboxylase beta subunit: 135918578.
Step 2: (S)-Methylmalonyl-CoA <=> (R)-Methylmalonyl-CoA. (R)-Methylmalonyl-CoA <=> (S)-Methylmalonyl-CoA (R02765, EC 5.1.99.1). Catalysed by methylmalonyl-CoA/ethylmalonyl-CoA epimerase: 139059168.
Step 3: (R)-Methylmalonyl-CoA <=> Succinyl-CoA (R00833, EC 5.4.99.2). Catalysed by methylmalonyl-CoA mutase: 135909241.

Further reactions
3-Methyl-2-oxobutanoic acid + Thiamin diphosphate => 2-Methyl-1-hydroxypropyl-ThPP. 3-Methyl-2-oxobutanoic acid + Thiamin diphosphate <=> 2-Methyl-1-hydroxypropyl-ThPP + CO2 (R07599, EC 1.2.4.4). Catalysed by 2-oxoisovalerate dehydrogenase E1 component subunit alpha: BckdhA; 2-oxoisovalerate dehydrogenase E1 component subunit beta: BckdhB.
2-Methyl-1-hydroxypropyl-ThPP + Enzyme N6-(lipoyl)lysine <=> [Dihydrolipoyllysine-residue (2-methylpropanoyl)transferase] S-(2-methylpropanoyl)dihydrolipoyllysine + Thiamin diphosphate (R07600, EC 1.2.4.4). Catalysed by 2-oxoisovalerate dehydrogenase E1 component subunit alpha: BckdhA; 2-oxoisovalerate dehydrogenase E1 component subunit beta: BckdhB.
(S)-3-Methyl-2-oxopentanoic acid + Thiamin diphosphate => 2-Methyl-1-hydroxybutyl-ThPP. (S)-3-Methyl-2-oxopentanoic acid + Thiamin diphosphate <=> 2-Methyl-1-hydroxybutyl-ThPP + CO2 (R07603, EC 1.2.4.4). Catalysed by 2-oxoisovalerate dehydrogenase E1 component subunit alpha: BckdhA; 2-oxoisovalerate dehydrogenase E1 component subunit beta: BckdhB.
Enzyme N6-(lipoyl)lysine + 2-Methyl-1-hydroxybutyl-ThPP => [Dihydrolipoyllysine-residue (2-methylpropanoyl)transferase] S-(2-methylbutanoyl)dihydrolipoyllysine + Thiamin diphosphate. 2-Methyl-1-hydroxybutyl-ThPP + Enzyme N6-(lipoyl)lysine <=> [Dihydrolipoyllysine-residue (2-methylpropanoyl)transferase] S-(2-methylbutanoyl)dihydrolipoyllysine + Thiamin diphosphate (R07604, EC 1.2.4.4). Catalysed by 2-oxoisovalerate dehydrogenase E1 component subunit alpha: BckdhA; 2-oxoisovalerate dehydrogenase E1 component subunit beta: BckdhB.
[Dihydrolipoyllysine-residue (2-methylpropanoyl)transferase] S-(2-methylbutanoyl)dihydrolipoyllysine => (S)-2-Methylbutanoyl-CoA + Enzyme N6-(dihydrolipoyl)lysine. (S)-2-Methylbutanoyl-CoA + Enzyme N6-(dihydrolipoyl)lysine <=> CoA + [Dihydrolipoyllysine-residue (2-methylpropanoyl)transferase] S-(2-methylbutanoyl)dihydrolipoyllysine (R03174, EC 2.3.1.168). Catalysed by 2-oxoisovalerate dehydrogenase E2 component (dihydrolipoyl transacylase): Dbct.
(S)-2-Methylbutanoyl-CoA => 2-Methylbut-2-enoyl-CoA. (S)-2-Methylbutanoyl-CoA + Acceptor <=> 2-Methylbut-2-enoyl-CoA + Reduced acceptor (R03172, EC 1.3.8.1, 1.3.8.7). Catalysed by butyryl-CoA dehydrogenase: Arc42 (135904621); acyl-CoA dehydrogenase: Mcad.
2-Methylbut-2-enoyl-CoA => (2S,3S)-3-Hydroxy-2-methylbutanoyl-CoA. (2S,3S)-3-Hydroxy-2-methylbutanoyl-CoA <=> 2-Methylbut-2-enoyl-CoA + H2O (R04204, EC 4.2.1.17). Catalysed by enoyl-CoA hydratase: 135921891; enoyl-CoA hydratase / long-chain 3-hydroxyacyl-CoA dehydrogenase: Mtpalpha (135910487).
(2S,3S)-3-Hydroxy-2-methylbutanoyl-CoA <=> 2-Methylacetoacetyl-CoA. (2S,3S)-3-Hydroxy-2-methylbutanoyl-CoA + NAD+ <=> 2-Methylacetoacetyl-CoA + NADH + H+ (R04203, EC 1.1.1.178, 1.1.1.35). Catalysed by 3-hydroxyacyl-CoA dehydrogenase: 139048193; 3-hydroxyacyl-CoA dehydrogenase / 3-hydroxy-2-methylbutyryl-CoA dehydrogenase: scu (139059846).
2-Methylacetoacetyl-CoA => Propanoyl-CoA + Acetyl-CoA. Propanoyl-CoA + Acetyl-CoA <=> CoA + 2-Methylacetoacetyl-CoA (R00927, EC 2.3.1.16). Catalysed by acetyl-CoA acyltransferase 2: yip2 (135912590); acetyl-CoA acyltransferase: Mtpbeta (135910488).
Acetyl-CoA <=> Acetoacetyl-CoA. 2 Acetyl-CoA <=> CoA + Acetoacetyl-CoA (R00238, EC 2.3.1.16, 2.3.1.9). Catalysed by acetyl-CoA C-acetyltransferase: 135897484, 135917245, 135917277; acetyl-CoA acyltransferase 2: yip2; acetyl-CoA acyltransferase: Mtpbeta.
Acetyl-CoA + Acetoacetyl-CoA => (S)-3-Hydroxy-3-methylglutaryl-CoA. (S)-3-Hydroxy-3-methylglutaryl-CoA + CoA <=> Acetyl-CoA + H2O + Acetoacetyl-CoA (R01978, EC 2.3.3.10). Catalysed by hydroxymethylglutaryl-CoA synthase: Hmgs (135920562).
[Dihydrolipoyllysine-residue (2-methylpropanoyl)transferase] S-(2-methylpropanoyl)dihydrolipoyllysine => 2-Methylpropanoyl-CoA + Enzyme N6-(dihydrolipoyl)lysine. 2-Methylpropanoyl-CoA + Enzyme N6-(dihydrolipoyl)lysine <=> CoA + [Dihydrolipoyllysine-residue (2-methylpropanoyl)transferase] S-(2-methylpropanoyl)dihydrolipoyllysine (R02662, EC 2.3.1.168). Catalysed by 2-oxoisovalerate dehydrogenase E2 component (dihydrolipoyl transacylase): Dbct.
2-Methylpropanoyl-CoA => 2-Methylprop-2-enoyl-CoA. 2-Methylpropanoyl-CoA + Acceptor <=> 2-Methylprop-2-enoyl-CoA + Reduced acceptor (R02661, EC 1.3.8.1, 1.3.8.7, 1.3.99.-). Catalysed by butyryl-CoA dehydrogenase: Arc42; acyl-CoA dehydrogenase: Mcad; isobutyryl-CoA dehydrogenase: 135911965, 135911968.
2-Methylprop-2-enoyl-CoA => (S)-3-Hydroxyisobutyryl-CoA. 2-Methylprop-2-enoyl-CoA + H2O <=> (S)-3-Hydroxyisobutyryl-CoA (R04224, EC 4.2.1.17). Catalysed by enoyl-CoA hydratase: 135921891; enoyl-CoA hydratase / long-chain 3-hydroxyacyl-CoA dehydrogenase: Mtpalpha.
(S)-3-Hydroxyisobutyryl-CoA => (S)-3-Hydroxyisobutyrate. (S)-3-Hydroxyisobutyryl-CoA + H2O <=> CoA + (S)-3-Hydroxyisobutyrate (R05064, EC 3.1.2.4). Catalysed by 3-hydroxyisobutyryl-CoA hydrolase: Hibch (135905283).
(S)-3-Hydroxyisobutyrate <=> (S)-Methylmalonate semialdehyde. (S)-3-Hydroxyisobutyrate + NAD+ <=> (S)-Methylmalonate semialdehyde + NADH + H+ (R05066, EC 1.1.1.31). Catalysed by 3-hydroxyisobutyrate dehydrogenase: 135896414, 139046709.
(S)-Methylmalonate semialdehyde => Methylmalonate. (S)-Methylmalonate semialdehyde + NAD+ + H2O <=> Methylmalonate + NADH + H+ (R03869, EC 1.2.1.3). Catalysed by aldehyde dehydrogenase (NAD+): 135898851, 135902225, 135913115, 139052995, 139054598; aldehyde dehydrogenase family 9 member A1: 135917001; aldehyde dehydrogenase family 7 member A1: Aldh7A1 (135896751).
Methylmalonate => (R)-Methylmalonyl-CoA. Methylmalonate + CoA + ATP <=> (R)-Methylmalonyl-CoA + AMP + Diphosphate (R03383, EC 6.2.1.-). Catalysed by malonyl-CoA/methylmalonyl-CoA synthetase: 135903145, 139054209.
3-Methylcrotonyl-CoA <=> 3-Hydroxyisovaleryl-CoA. 3-Hydroxyisovaleryl-CoA <=> 3-Methylcrotonyl-CoA + H2O (R04137, EC 4.2.1.17). Catalysed by enoyl-CoA hydratase: 135921891; enoyl-CoA hydratase / long-chain 3-hydroxyacyl-CoA dehydrogenase: Mtpalpha.
Acetoacetate <=> Acetoacetyl-CoA. Succinyl-CoA + Acetoacetate <=> Succinate + Acetoacetyl-CoA (R00410, EC 2.8.3.5). Catalysed by 3-oxoacid CoA-transferase: SCOT (135898935).
L-Valine <=> 3-Methyl-2-oxobutanoic acid. L-Valine + 2-Oxoglutarate <=> 3-Methyl-2-oxobutanoic acid + L-Glutamate (R01214, EC 2.6.1.42). Catalysed by branched-chain amino acid aminotransferase: Bcat.
(R)-3-Amino-2-methylpropanoate <=> 2-Methyl-3-oxopropanoate. (R)-3-Amino-2-methylpropanoate + Pyruvate <=> 2-Methyl-3-oxopropanoate + L-Alanine (R02050, EC 2.6.1.40). Catalysed by alanine-glyoxylate transaminase / (R)-3-amino-2-methylpropionate-pyruvate transaminase: 139050987.
2-Methyl-3-oxopropanoate => Propanoyl-CoA. 2-Methyl-3-oxopropanoate + CoA + NAD+ <=> Propanoyl-CoA + CO2 + NADH + H+ (R00922, EC 1.2.1.27). Catalysed by malonate-semialdehyde dehydrogenase (acetylating) / methylmalonate-semialdehyde dehydrogenase: 139047795.
L-Isoleucine <=> (S)-3-Methyl-2-oxopentanoic acid. L-Isoleucine + 2-Oxoglutarate <=> (S)-3-Methyl-2-oxopentanoic acid + L-Glutamate (R02199, EC 2.6.1.42). Catalysed by branched-chain amino acid aminotransferase: Bcat.
L-3-Aminoisobutanoate <=> (S)-Methylmalonate semialdehyde. L-3-Aminoisobutanoate + 2-Oxoglutarate <=> (S)-Methylmalonate semialdehyde + L-Glutamate (R04188, EC 2.6.1.22). Catalysed by 4-aminobutyrate aminotransferase / (S)-3-amino-2-methylpropionate transaminase: Gabat (135917998).

Modules complete in this genome
Leucine degradation, leucine => acetoacetate + acetyl-CoA (M00036)
Propanoyl-CoA metabolism, propanoyl-CoA => succinyl-CoA (M00741)
